N-acetylneuraminate degradation in Propioniferax innocua

Class: Amino-sugar metabolism. Proteins placed by automatic annotation (unreviewed entries).

Sub-pathway: D-fructose 6-phosphate from N-acetylneuraminate
Step 5 of 5: glucosamine-6-phosphate deaminase (EC 3.5.99.6). Genes: nagB (FB460_1761, A0A542ZC51)
  alpha-D-glucosamine 6-phosphate + H2O = beta-D-fructose 6-phosphate + NH4(+) [RHEA:12172]
